Pathway: Purine metabolism - Lacticaseibacillus paracasei BL23
KEGG pathway lcb00230
Organism: Lacticaseibacillus paracasei BL23 (Prokaryotes > Bacteria > Bacilli > Lacticaseibacillus)
Derived from the reference map by orthology, which does not show that the pathway is active here.
Class: Metabolism > Nucleotide metabolism

De novo purine biosynthesis, PRPP + glutamine => IMP (module M00048, complete in this genome):
(1) 5-Phospho-alpha-D-ribose 1-diphosphate + L-Glutamine => 5-Phosphoribosylamine. 5-Phosphoribosylamine + Diphosphate + L-Glutamate <=> L-Glutamine + 5-Phospho-alpha-D-ribose 1-diphosphate + H2O (R01072, EC 2.4.2.14). Catalysed by amidophosphoribosyltransferase: purF (LCABL_19690).
(2) 5-Phosphoribosylamine => 5'-Phosphoribosylglycinamide. ATP + 5-Phosphoribosylamine + Glycine <=> ADP + Orthophosphate + 5'-Phosphoribosylglycinamide (R04144, EC 6.3.4.13). Catalysed by phosphoribosylamine---glycine ligase: purD (LCABL_19650).
(3) 5'-Phosphoribosylglycinamide => 5'-Phosphoribosyl-N-formylglycinamide. 10-Formyltetrahydrofolate + 5'-Phosphoribosylglycinamide <=> Tetrahydrofolate + 5'-Phosphoribosyl-N-formylglycinamide (R04325, EC 2.1.2.2). Catalysed by phosphoribosylglycinamide formyltransferase 1: purN (LCABL_19670).
(4) 5'-Phosphoribosyl-N-formylglycinamide => 2-(Formamido)-N1-(5'-phosphoribosyl)acetamidine. ATP + 5'-Phosphoribosyl-N-formylglycinamide + L-Glutamine + H2O <=> ADP + Orthophosphate + 2-(Formamido)-N1-(5'-phosphoribosyl)acetamidine + L-Glutamate (R04463, EC 6.3.5.3). Catalysed by phosphoribosylformylglycinamidine synthase subunit PurS: purS (LCABL_19720); phosphoribosylformylglycinamidine synthase subunit PurQ / glutaminase: purQ (LCABL_19710); phosphoribosylformylglycinamidine synthase subunit PurL: purL (LCABL_19700).
(5) 2-(Formamido)-N1-(5'-phosphoribosyl)acetamidine => Aminoimidazole ribotide. ATP + 2-(Formamido)-N1-(5'-phosphoribosyl)acetamidine <=> ADP + Orthophosphate + Aminoimidazole ribotide (R04208, EC 6.3.3.1). Catalysed by phosphoribosylformylglycinamidine cyclo-ligase: purM (LCABL_19680).
(6) Aminoimidazole ribotide => 5-Carboxyamino-1-(5-phospho-D-ribosyl)imidazole. ATP + Aminoimidazole ribotide + HCO3- <=> ADP + Orthophosphate + 5-Carboxyamino-1-(5-phospho-D-ribosyl)imidazole (R07404, EC 6.3.4.18). Catalysed by 5-(carboxyamino)imidazole ribonucleotide synthase: purK2 (LCABL_12790), purK1 (LCABL_19740).
(7) 5-Carboxyamino-1-(5-phospho-D-ribosyl)imidazole <=> 1-(5-Phospho-D-ribosyl)-5-amino-4-imidazolecarboxylate (R07405, EC 5.4.99.18). Catalysed by 5-(carboxyamino)imidazole ribonucleotide mutase: purE (LCABL_19750).
(8) 1-(5-Phospho-D-ribosyl)-5-amino-4-imidazolecarboxylate <=> 1-(5'-Phosphoribosyl)-5-amino-4-(N-succinocarboxamide)-imidazole. ATP + 1-(5-Phospho-D-ribosyl)-5-amino-4-imidazolecarboxylate + L-Aspartate <=> ADP + Orthophosphate + 1-(5'-Phosphoribosyl)-5-amino-4-(N-succinocarboxamide)-imidazole (R04591, EC 6.3.2.6). Catalysed by phosphoribosylaminoimidazole-succinocarboxamide synthase: purC (LCABL_19730).
(9) 1-(5'-Phosphoribosyl)-5-amino-4-(N-succinocarboxamide)-imidazole <=> 1-(5'-Phosphoribosyl)-5-amino-4-imidazolecarboxamide. 1-(5'-Phosphoribosyl)-5-amino-4-(N-succinocarboxamide)-imidazole <=> Fumarate + 1-(5'-Phosphoribosyl)-5-amino-4-imidazolecarboxamide (R04559, EC 4.3.2.2). Catalysed by adenylosuccinate lyase: purB2 (LCABL_12800).
(10) 1-(5'-Phosphoribosyl)-5-amino-4-imidazolecarboxamide => 1-(5'-Phosphoribosyl)-5-formamido-4-imidazolecarboxamide. 10-Formyltetrahydrofolate + 1-(5'-Phosphoribosyl)-5-amino-4-imidazolecarboxamide <=> Tetrahydrofolate + 1-(5'-Phosphoribosyl)-5-formamido-4-imidazolecarboxamide (R04560, EC 2.1.2.3). Catalysed by phosphoribosylaminoimidazolecarboxamide formyltransferase / IMP cyclohydrolase: purH (LCABL_19660).
(11) 1-(5'-Phosphoribosyl)-5-formamido-4-imidazolecarboxamide <=> IMP. IMP + H2O <=> 1-(5'-Phosphoribosyl)-5-formamido-4-imidazolecarboxamide (R01127, EC 3.5.4.10). Catalysed by phosphoribosylaminoimidazolecarboxamide formyltransferase / IMP cyclohydrolase: purH.

Guanine ribonucleotide biosynthesis, IMP => GDP,GTP (module M00050, complete in this genome):
(1) IMP => Xanthosine 5'-phosphate. IMP + NAD+ + H2O <=> Xanthosine 5'-phosphate + NADH + H+ (R01130, EC 1.1.1.205). Catalysed by IMP dehydrogenase: guaB (LCABL_02060).
(2) Xanthosine 5'-phosphate => GMP. ATP + Xanthosine 5'-phosphate + Ammonia <=> AMP + Diphosphate + GMP (R01230, EC 6.3.5.2). Catalysed by GMP synthase (glutamine-hydrolysing): guaA (LCABL_21540). Alternatively: ATP + Xanthosine 5'-phosphate + L-Glutamine + H2O <=> AMP + Diphosphate + GMP + L-Glutamate (R01231, EC 6.3.5.2). Catalysed by GMP synthase (glutamine-hydrolysing): guaA.
(3) GMP <=> GDP. ATP + GMP <=> ADP + GDP (R00332, EC 2.7.4.8). Catalysed by guanylate kinase: gmk (LCABL_18440), gmk2 (LCABL_21940).
(4) GDP <=> GTP. ATP + GDP <=> ADP + GTP (R00330, EC 2.7.4.6). Catalysed by nucleoside-diphosphate kinase: ndk (LCABL_08150).

Adenine ribonucleotide biosynthesis, IMP => ADP,ATP (module M00049, complete in this genome):
(1) IMP => N6-(1,2-Dicarboxyethyl)-AMP. GTP + IMP + L-Aspartate <=> GDP + Orthophosphate + N6-(1,2-Dicarboxyethyl)-AMP (R01135, EC 6.3.4.4). Catalysed by adenylosuccinate synthase: purA (LCABL_01130).
(2) N6-(1,2-Dicarboxyethyl)-AMP => AMP. N6-(1,2-Dicarboxyethyl)-AMP <=> Fumarate + AMP (R01083, EC 4.3.2.2). Catalysed by adenylosuccinate lyase: purB2.
(3) AMP <=> ADP. ATP + AMP <=> 2 ADP (R00127, EC 2.7.4.3). Catalysed by adenylate kinase: adk (LCABL_26500).
(4) ADP <=> ATP. ATP + NDP <=> ADP + Nucleoside triphosphate (R00331, EC 2.7.4.6). Catalysed by nucleoside-diphosphate kinase: ndk.

Deoxyribonucleotide biosynthesis, ADP/GDP/CDP/UDP => dATP/dGTP/dCTP/dUTP (module M00053, complete in this genome):
(1) ADP => dADP. dADP + Thioredoxin disulfide + H2O <=> Thioredoxin + ADP (R02017, EC 1.17.4.1). Catalysed by ribonucleoside-diphosphate reductase alpha chain: nrdE (LCABL_16920); ribonucleoside-diphosphate reductase beta chain: nrdF (LCABL_16930).
(2) dADP <=> dATP. ATP + dADP <=> ADP + dATP (R01137, EC 2.7.4.6). Catalysed by nucleoside-diphosphate kinase: ndk.
(3) New starting compound: GDP => dGDP. dGDP + Thioredoxin disulfide + H2O <=> GDP + Thioredoxin (R02019, EC 1.17.4.1). Catalysed by ribonucleoside-diphosphate reductase alpha chain: nrdE; ribonucleoside-diphosphate reductase beta chain: nrdF.
(4) dGDP <=> dGTP. ATP + dGDP <=> ADP + dGTP (R01857, EC 2.7.4.6). Catalysed by nucleoside-diphosphate kinase: ndk.
(5) New starting compound: CDP => dCDP. dCDP + Thioredoxin disulfide + H2O <=> Thioredoxin + CDP (R02024, EC 1.17.4.1). Catalysed by ribonucleoside-diphosphate reductase alpha chain: nrdE; ribonucleoside-diphosphate reductase beta chain: nrdF.
(6) dCDP => dCTP. ATP + dCDP <=> ADP + dCTP (R02326, EC 2.7.4.6). Catalysed by nucleoside-diphosphate kinase: ndk.
(7) New starting compound: UDP => dUDP. dUDP + Thioredoxin disulfide + H2O <=> Thioredoxin + UDP (R02018, EC 1.17.4.1). Catalysed by ribonucleoside-diphosphate reductase alpha chain: nrdE; ribonucleoside-diphosphate reductase beta chain: nrdF.
(8) dUDP => dUTP. ATP + dUDP <=> ADP + dUTP (R02331, EC 2.7.4.6). Catalysed by nucleoside-diphosphate kinase: ndk.

Guanine ribonucleotide degradation, GMP => Urate (module M00959, partly present):
(1) GMP => Guanosine. Reaction R01227. No gene is listed for this step.
(2) Guanosine <=> Guanine. Guanosine + Orthophosphate <=> Guanine + alpha-D-Ribose 1-phosphate (R02147, EC 2.4.2.1). Catalysed by purine-nucleoside phosphorylase: deoD (LCABL_02760).
(3) Guanine => Xanthine. Guanine + H2O <=> Xanthine + Ammonia (R01676, EC 3.5.4.3). Catalysed by guanine deaminase: guaD (LCABL_13570).
(4) Xanthine => Urate. Reaction R02103 or R02107. No gene is listed for this step.

Further reactions:
Adenosine => Inosine. Adenosine + H2O <=> Inosine + Ammonia (R01560, EC 3.5.4.4). Catalysed by adenosine deaminase: add (LCABL_23880).
Inosine <=> Hypoxanthine. Inosine + Orthophosphate <=> Hypoxanthine + alpha-D-Ribose 1-phosphate (R01863, EC 2.4.2.1). Catalysed by purine-nucleoside phosphorylase: deoD.
D-Ribose 5-phosphate => 5-Phospho-alpha-D-ribose 1-diphosphate. ATP + D-Ribose 5-phosphate <=> AMP + 5-Phospho-alpha-D-ribose 1-diphosphate (R01049, EC 2.7.6.1). Catalysed by ribose-phosphate pyrophosphokinase: prs (LCABL_27500), prsA (LCABL_31000).
1-(5'-Phosphoribosyl)-5-amino-4-imidazolecarboxamide <=> 5-Amino-4-imidazolecarboxyamide. 1-(5'-Phosphoribosyl)-5-amino-4-imidazolecarboxamide + Diphosphate <=> 5-Amino-4-imidazolecarboxyamide + 5-Phospho-alpha-D-ribose 1-diphosphate (R04378, EC 2.4.2.7). Catalysed by adenine phosphoribosyltransferase: apt (LCABL_17710).
Hypoxanthine => IMP. IMP + Diphosphate <=> Hypoxanthine + 5-Phospho-alpha-D-ribose 1-diphosphate (R01132, EC 2.4.2.8). Catalysed by hypoxanthine phosphoribosyltransferase: hpt (LCABL_27080).
Adenine <=> Deoxyadenosine. Deoxyadenosine + Orthophosphate <=> Adenine + 2-Deoxy-D-ribose 1-phosphate (R02557, EC 2.4.2.1). Catalysed by purine-nucleoside phosphorylase: deoD.
dAMP <=> dADP. ATP + dAMP <=> ADP + dADP (R01547, EC 2.7.4.3). Catalysed by adenylate kinase: adk.
Deoxyadenosine => Deoxyinosine. Deoxyadenosine + H2O <=> Deoxyinosine + Ammonia (R02556, EC 3.5.4.4). Catalysed by adenosine deaminase: add.
Deoxyinosine <=> Hypoxanthine. Deoxyinosine + Orthophosphate <=> Hypoxanthine + 2-Deoxy-D-ribose 1-phosphate (R02748, EC 2.4.2.1). Catalysed by purine-nucleoside phosphorylase: deoD.
AMP <=> Adenine. AMP + Diphosphate <=> Adenine + 5-Phospho-alpha-D-ribose 1-diphosphate (R00190, EC 2.4.2.7). Catalysed by adenine phosphoribosyltransferase: apt.
Adenosine <=> Adenine. Adenosine + Orthophosphate <=> Adenine + alpha-D-Ribose 1-phosphate (R01561, EC 2.4.2.1). Catalysed by purine-nucleoside phosphorylase: deoD.
Xanthine => Xanthosine 5'-phosphate. Xanthosine 5'-phosphate + Diphosphate <=> Xanthine + 5-Phospho-alpha-D-ribose 1-diphosphate (R02142, EC 2.4.2.22, 2.4.2.8). Catalysed by hypoxanthine phosphoribosyltransferase: hpt; xanthine phosphoribosyltransferase: xpt (LCABL_12770).
Xanthosine <=> Xanthine. Xanthosine + Orthophosphate <=> Xanthine + alpha-D-Ribose 1-phosphate (R02297, EC 2.4.2.1). Catalysed by purine-nucleoside phosphorylase: deoD.
P1,P4-Bis(5'-adenosyl)tetraphosphate => ADP. P1,P4-Bis(5'-adenosyl)tetraphosphate + H2O <=> 2 ADP (R00125, EC 3.6.1.41). Catalysed by bis(5'-nucleosyl)-tetraphosphatase (symmetrical): yqeK (LCABL_19050).
ATP => dATP. dATP + Thioredoxin disulfide + H2O <=> ATP + Thioredoxin (R02014, EC 1.17.4.2). Catalysed by ribonucleoside-triphosphate reductase (thioredoxin): rtpR (LCABL_24690).
ATP => dATP. ATP + Formate <=> dATP + CO2 + H2O (R11634, EC 1.1.98.6). Catalysed by ribonucleoside-triphosphate reductase (formate): nrdD (LCABL_01220).
GMP => IMP. IMP + Ammonia + NADP+ <=> GMP + NADPH + H+ (R01134, EC 1.7.1.7). Catalysed by GMP reductase: guaC (LCABL_10240).
Guanine => GMP. GMP + Diphosphate <=> Guanine + 5-Phospho-alpha-D-ribose 1-diphosphate (R01229, EC 2.4.2.22, 2.4.2.8). Catalysed by hypoxanthine phosphoribosyltransferase: hpt; xanthine phosphoribosyltransferase: xpt.
dGMP <=> dGDP. ATP + dGMP <=> ADP + dGDP (R02090, EC 2.7.4.8). Catalysed by guanylate kinase: gmk, gmk2.
N6-Succino-2-amino-2'-deoxyadenylate => dZMP. N6-Succino-2-amino-2'-deoxyadenylate <=> dZMP + Fumarate (R12851, EC 4.3.2.2). Catalysed by adenylosuccinate lyase: purB2.
dZMP => dZDP. dZMP + ATP <=> dZDP + ADP (R12852, EC 2.7.4.8). Catalysed by guanylate kinase: gmk, gmk2.
dZDP => dZTP. dZDP + ATP <=> dZTP + ADP (R12853, EC 2.7.4.6). Catalysed by nucleoside-diphosphate kinase: ndk.
Deoxyguanosine <=> Guanine. Deoxyguanosine + Orthophosphate <=> Guanine + 2-Deoxy-D-ribose 1-phosphate (R01969, EC 2.4.2.1). Catalysed by purine-nucleoside phosphorylase: deoD.
GTP => Guanosine 3'-diphosphate 5'-triphosphate. ATP + GTP <=> AMP + Guanosine 3'-diphosphate 5'-triphosphate (R00429, EC 2.7.6.5). Catalysed by GTP diphosphokinase / guanosine-3',5'-bis(diphosphate) 3'-diphosphatase: relA (LCABL_17540); GTP pyrophosphokinase: rdpR2 (LCABL_10150).
Guanosine 3'-diphosphate 5'-triphosphate <=> Guanosine 3',5'-bis(diphosphate). Guanosine 3'-diphosphate 5'-triphosphate + H2O <=> Guanosine 3',5'-bis(diphosphate) + Orthophosphate (R03409, EC 3.6.1.11, 3.6.1.40). Catalysed by exopolyphosphatase / guanosine-5'-triphosphate,3'-diphosphate pyrophosphatase: ppx2 (LCABL_27810), ppx3 (LCABL_27830).
Guanosine 3',5'-bis(diphosphate) <=> GDP. Guanosine 3',5'-bis(diphosphate) + H2O <=> GDP + Diphosphate (R00336, EC 3.1.7.2). Catalysed by GTP diphosphokinase / guanosine-3',5'-bis(diphosphate) 3'-diphosphatase: relA.
GTP => dGTP. dGTP + Thioredoxin disulfide + H2O <=> GTP + Thioredoxin (R02020, EC 1.17.4.2). Catalysed by ribonucleoside-triphosphate reductase (thioredoxin): rtpR.
GTP => dGTP. GTP + Formate <=> dGTP + CO2 + H2O (R11633, EC 1.1.98.6). Catalysed by ribonucleoside-triphosphate reductase (formate): nrdD.
IDP <=> ITP. ATP + IDP <=> ADP + ITP (R00722, EC 2.7.4.6). Catalysed by nucleoside-diphosphate kinase: ndk.
ADP-ribose => D-Ribose 5-phosphate. ADP-ribose + H2O <=> AMP + D-Ribose 5-phosphate (R01054, EC 3.6.1.13, 3.6.1.-). Catalysed by ADP-ribose diphosphatase: nudF (LCABL_15170), nudF (LCABL_16600).
alpha-D-Ribose 1-phosphate <=> D-Ribose 5-phosphate (R01057, EC 5.4.2.2, 5.4.2.7). Catalysed by phosphoglucomutase: pgm (LCABL_10630); phosphopentomutase: deoB (LCABL_02750), deoB (LCABL_25260).
dIDP <=> dITP. ATP + dIDP <=> ADP + dITP (R03530, EC 2.7.4.6). Catalysed by nucleoside-diphosphate kinase: ndk.
2',3'-Cyclic AMP => 3'-AMP. 2',3'-Cyclic AMP + H2O <=> 3'-AMP (R03537, EC 3.1.4.16). Catalysed by 2',3'-cyclic-nucleotide 2'-phosphodiesterase / 3'-nucleotidase: ycjM (LCABL_15800).
3'-AMP => Adenosine. 3'-AMP + H2O <=> Adenosine + Orthophosphate (R01562, EC 3.1.3.6). Catalysed by 2',3'-cyclic-nucleotide 2'-phosphodiesterase / 3'-nucleotidase: ycjM.
2',3'-Cyclic GMP => Guanosine 3'-phosphate. 2',3'-Cyclic GMP + H2O <=> Guanosine 3'-phosphate (R05135, EC 3.1.4.16). Catalysed by 2',3'-cyclic-nucleotide 2'-phosphodiesterase / 3'-nucleotidase: ycjM.
Guanosine 3'-phosphate => Guanosine. Guanosine 3'-phosphate + H2O <=> Guanosine + Orthophosphate (R02148, EC 3.1.3.6). Catalysed by 2',3'-cyclic-nucleotide 2'-phosphodiesterase / 3'-nucleotidase: ycjM.

Modules complete in this genome:
De novo purine biosynthesis, PRPP + glutamine => IMP (M00048)
Adenine ribonucleotide biosynthesis, IMP => ADP,ATP (M00049)
Guanine ribonucleotide biosynthesis, IMP => GDP,GTP (M00050)
Deoxyribonucleotide biosynthesis, ADP/GDP/CDP/UDP => dATP/dGTP/dCTP/dUTP (M00053)
PRPP biosynthesis, ribose-5P => PRPP (M00005)
